Organism: Manihot esculenta
Source: MapMan bin assignment (MapMan store resource 540)

Genes assigned to this bin (3):
- LOC110602226 (2-methyl-6-phytyl-1,4-hydroquinone methyltransferase, chloroplastic)
- LOC110611451 (2-methyl-6-phytyl-1,4-hydroquinone methyltransferase, chloroplastic)
- LOC110615165 (2-methyl-6-phytyl-1,4-hydroquinone methyltransferase, chloroplastic)

MapMan bin: Redox homeostasis > tocopherol biosynthesis > MPBQ-methyltransferase (VTE3)
Identifier: 10.6.4
Parent bin: Redox homeostasis > tocopherol biosynthesis
